Molybdopterin biosynthesis in Altericroceibacterium endophyticum

Class: Cofactor biosynthesis. Proteins placed by automatic annotation (unreviewed entries).

Member: molybdopterin synthase (EC 2.8.1.12). Genes: GRI91_14150 (A0A6I4T6W6)
  2 [molybdopterin-synthase sulfur-carrier protein]-C-terminal-Gly-aminoethanethioate + cyclic pyranopterin phosphate + H2O = molybdopterin + 2 [molybdopterin-synthase sulfur-carrier protein]-C-terminal Gly-Gly + 2 H(+) [RHEA:26333]
Member: molybdopterin molybdotransferase (EC 2.10.1.1). Genes: GRI91_09465 (A0A6I4T801)
  adenylyl-molybdopterin + molybdate = Mo-molybdopterin + AMP + H(+) [RHEA:35047]
Member: GTP 3',8-cyclase (EC 4.1.99.22). Genes: moaA (GRI91_14160, A0A6I4T7H1)
  GTP + AH2 + S-adenosyl-L-methionine = (8S)-3',8-cyclo-7,8-dihydroguanosine 5'-triphosphate + 5'-deoxyadenosine + L-methionine + A + H(+) [RHEA:49576]
Member: cyclic pyranopterin monophosphate synthase (EC 4.6.1.17). Genes: moaC (GRI91_09460, A0A6I4T6D4)
  (8S)-3',8-cyclo-7,8-dihydroguanosine 5'-triphosphate = cyclic pyranopterin phosphate + diphosphate [RHEA:49580]
Other members. Genes: moaB (GRI91_09805, A0A6I4T5V1)
